A KEGG organism pathway
Organism: Saccharothrix sp. 6-C (Prokaryotes > Bacteria > Actinomycetota > Saccharothrix)
Derived from the reference map by orthology, which does not show that the pathway is active here.
Only part of this genome's gene assignments is listed here.

## Reactions
  GTP => 2,5-Diamino-6-(5-phospho-D-ribosylamino)pyrimidin-4(3H)-one. GTP + 4 H2O <=> Formate + 2,5-Diamino-6-(5-phospho-D-ribosylamino)pyrimidin-4(3H)-one + 2 Orthophosphate (R00425, EC 3.5.4.25). Catalysed by GTP cyclohydrolase II: ribA (IOD16_02615).
  2,5-Diamino-6-(5-phospho-D-ribosylamino)pyrimidin-4(3H)-one => 5-Amino-6-(5'-phosphoribosylamino)uracil. 2,5-Diamino-6-(5-phospho-D-ribosylamino)pyrimidin-4(3H)-one + H2O <=> 5-Amino-6-(5'-phosphoribosylamino)uracil + Ammonia (R03459, EC 3.5.4.26). Catalysed by diaminohydroxyphosphoribosylaminopyrimidine deaminase / 5-amino-6-(5-phosphoribosylamino)uracil reductase: ribD (IOD16_25300).
  5-Amino-6-(5'-phosphoribosylamino)uracil => 5-Amino-6-(5'-phospho-D-ribitylamino)uracil. 5-Amino-6-(5'-phospho-D-ribitylamino)uracil + NADP+ <=> 5-Amino-6-(5'-phosphoribosylamino)uracil + NADPH + H+ (R03458, EC 1.1.1.193). Catalysed by diaminohydroxyphosphoribosylaminopyrimidine deaminase / 5-amino-6-(5-phosphoribosylamino)uracil reductase: ribD.
  Reduced FMN => Dimethylbenzimidazole. Reduced FMN + Oxygen <=> Dimethylbenzimidazole + D-Erythrose 4-phosphate + H2O (R09083, EC 1.13.11.79). Catalysed by 5,6-dimethylbenzimidazole synthase: bluB (IOD16_00215).

Name of this pathway: Riboflavin metabolism - Saccharothrix sp. 6-C
KEGG pathway sacx00740
Class: Metabolism > Metabolism of cofactors and vitamins
